3-deoxy-D-manno-octulosonate biosynthesis in Posidoniimonas polymericola

Class: Carbohydrate biosynthesis. Proteins placed by automatic annotation (unreviewed entries).

Sub-pathway: 3-deoxy-D-manno-octulosonate from D-ribulose 5-phosphate
Step 2 of 3: 3-deoxy-8-phosphooctulonate synthase (EC 2.5.1.55). Genes: kdsA (Pla123a_40290, A0A5C5YBG7)
  D-arabinose 5-phosphate + phosphoenolpyruvate + H2O = 3-deoxy-alpha-D-manno-2-octulosonate-8-phosphate + phosphate [RHEA:14053]
